UMP biosynthesis I

Organism: Humulus lupulus
Source: HopCyc enzyme list, placed on PMN pathways by enzyme name (computationally predicted pathway/genome database)

Identifier: PWY-5686
Synonyms: uridine-5'-phosphate biosynthesis I; de novo biosynthesis of uridine-5'-phosphate I; de novo biosynthesis of uridine-5'-monophosphate I
Pathway class: UMP Biosynthesis
Part of: superpathway of pyrimidine deoxyribonucleotides de novo biosynthesis; superpathway of pyrimidine ribonucleotides de novo biosynthesis
Linked pathways: UMP -> UTP and CTP de novo biosynthesis; L-aspartate -> L-aspartate biosynthesis; L-glutamine -> L-glutamine biosynthesis I
Evidence in the reference record: experimental

Summary (from the reference record of this pathway):
General background: Besides purines (see superpathway of purine nucleotides de novo biosynthesis I) pyrimidines represent the other class of nucleotides found in all living organisms. Pyrimidines belong to the most important cellular components involved in growth, development and reproduction of plants as well as a large number of essential metabolic progressions such as interconversions from sugar to polysaccharides to glycoproteins and phospholipids [PMID 12369616] [PMID 14977572] [PMID 16024685] [PMID 16669783]. The de novo biosynthesis of pyrimidine nucleotide (this pathway) appears to be one of the most ancient biochemical pathways as it is evolutionary conserved in all species. Although the enzymatic steps in this pathway are conserved throughout all living beings some differences in the enzymes are perceptible between plants and other organisms. While in plants the first three steps are catalyzed by three different proteins such as in bacteria mammals proceed via one multifunctional protein, i.e. CAD (Carbamoylphosphate/synthase-Aspartate/transcarbamoylase-Dihydroorotase) [PMID 8619816]. But then, the last two steps of the pathway are carried out by a bi-functional enzyme in plants and mammals (UMP synthetase) [PMID 2876681] [PMID 9490773] whereas bacteria express two separate proteins for that purpose. Insofar, the plant pathway in terms of enzymes resembles a chimera between prokaryotes and other eukaryotic organisms. All the enzymatic steps but one takes place in the chloroplast [PMID 16664505]. The one exception is the reaction catalyzed by dihydroorotate dehydrogenase, forming orotate (OA) from dihydroorotate (DHO) that has been found to occur in the mitochondria. Therefore the de novo pyrimidine biosynthesis pathway is distributed between two different subcellular locations implying the involvement of transporters. These transporters have to organize the transport of DHO into and OR out of the mitochondria to provide the UMP synthase with the substrate for the final reaction that forms UMP. So far, none of those transporters have been identified yet but recent research concerning a large family of nucleoside transporters in Arabidopsis thaliana indicate that some of them may be functional complementary to transporters involved in yeast pyrimidine metabolism such as the yeast uracil permease [PMID 12810710]. About the pathway: The de novo pyrimidine nucleotide biosynthetic pathway comprises of six enzymatic steps converting carbamoyl phosphate (CP), aspartate and 5-phosphoribosyl-1-pyrophosphate (PRPP) to the first pyrimidin, i.e. uridine-5'-monophosphate (UMP). The first enzyme, carbamoylphosphate synthase (CPSase) forms carbamoyl-phosphate which is not only an intermediate of pyrimidine synthesis but also a precursor for arginine biosynthesis I (via L-ornithine). The CPAse in plants consists of two subunits which are encoded by different genes. The small subunit (CarA - At3g27740) of CPAse exhibits glutamine amidotransferase activity (EC 6.3.5.5) whereas the large subunit (CarB - At1g29900) catalyzes the CPAse reaction (see ammonium + CO2 + 2 ATP + H2O → carbamoyl-phosphate + 2 ADP + phosphate + 3 H+) and is discussed as having regulatory properties. However, the enzyme has not yet been isolated and functionally characterized in Arabidosis. The next step catalyzed by aspartate transcarbamoylase (ATCase) condensates CP with aspartate and forms carbamoylaspartate (CA) [PMID 8041358] which is cyclizised in the following reaction top form the pyrimidine ring in dihydroorotate. The cDNA of Arabidopsis thaliana encoding for the corresponding enzyme, i.e. dihydroorotase has been isolated but remains to be characterized. The dihydroorotic dehydrogenase, the enzyme oxidizing dihydroorotate to yield orotate has been identified in Arabidopsis by functional complementation of auxotrophic yeast mutants [PMID 1303803] and its purified form shown to be structurally and biochemically different from the corresponding animal enzyme [PMID 12372626]. The final two steps, the condensation of orotate with PRPP forming orotidine 5'-monophosphate (OMP) followed by the decarboylation or OMP to finally form UMP is carried out by the bi-functional UMP synthase. The gene encoding this enzyme merges orotate phosphoribosyltransferase activity (5'-domain) and orotidylate decarboxylase acitivity (3'-domain) which has been shown by functional complementation in yeast mutants deficient in either one of those activities [PMID 8041358]. This step is considered as the rate-limiting step of the overall de novo biosynthesis of pyrimidine nucleotides [PMID 9490773].

Reactions in order:
1. 2 ATP + L-glutamine + hydrogen carbonate + H2O => L-glutamate + carbamoyl phosphate + 2 ADP + phosphate + 2 H+ (EC 6.3.5.5; CARBPSYN-RXN)
   enzyme: carbamoyl phosphate synthetase, encoded by 004594F.G11, 000956F.G6, 000421F.G75
2. L-aspartate + carbamoyl phosphate => H+ + N-carbamoyl-L-aspartate + phosphate (EC 2.1.3.2; ASPCARBTRANS-RXN)
   enzyme: aspartate carbamoyltransferase, encoded by 000564F.G20
3. H+ + N-carbamoyl-L-aspartate => (S)-dihydroorotate + H2O (EC 3.5.2.3; DIHYDROOROT-RXN)
   enzyme: dihydroorotase, encoded by 001846F.G16, 001846F.G25
4. an electron-transfer quinone + (S)-dihydroorotate [in] => an electron-transfer quinol + orotate [in] (EC 1.3.5.2; DIHYDROOROTATE-DEHYDROGENASE-RXN; location: inner membrane (sensu Gram-negative Bacteria))
   enzyme: dihydroorotate dehydrogenase, encoded by 000014F.G37
5. 5-phospho-α-D-ribose 1-diphosphate + orotate => orotidine 5'-phosphate + diphosphate (EC 2.4.2.10; OROPRIBTRANS-RXN)
   enzyme: orotate phosphoribosyltransferase, encoded by 006060F.G3, 007056F.G1
6. orotidine 5'-phosphate + H+ => UMP + CO2 (EC 4.1.1.23; OROTPDECARB-RXN)
   enzyme: orotidine-5'-phosphate decarboxylase, encoded by 006060F.G3, 007056F.G1

Genes (9): 004594F.G11, 000956F.G6, 000421F.G75, 000564F.G20, 001846F.G16, 001846F.G25, 000014F.G37, 006060F.G3, 007056F.G1
